Organism: Microvirga brassicacearum. Proteins placed by automatic annotation (unreviewed entries).

Member: anhydro-N-acetylmuramic acid kinase (EC 2.7.1.170). Genes: anmK (FEZ63_15655, A0A5N3P956)
  1,6-anhydro-N-acetyl-beta-muramate + ATP + H2O = N-acetyl-D-muramate 6-phosphate + ADP + H(+) [RHEA:24952]
Member: N-acetylmuramic acid 6-phosphate etherase (EC 4.2.1.126). Genes: murQ (FEZ63_08365, A0A5N3PC93)
  N-acetyl-D-muramate 6-phosphate + H2O = N-acetyl-D-glucosamine 6-phosphate + (R)-lactate [RHEA:26410]

Pathway: peptidoglycan recycling (cell wall biogenesis) in Microvirga brassicacearum.
